A KEGG organism pathway
Organism: Comamonas kerstersii (Prokaryotes > Bacteria > Betaproteobacteria > Comamonas)
Projected from a reference pathway through KEGG orthologs, so not all of it need apply to this organism.

[Reactions]
- p-Tolualdehyde => Toluate. p-Tolualdehyde + NADP+ + H2O <=> Toluate + NADPH + H+ (R05289, EC 1.2.1.28). Catalysed by benzaldehyde dehydrogenase (NAD): B5M06_10295.
- 2-Methylbenzaldehyde => o-Toluate. 2-Methylbenzaldehyde + NADP+ + H2O <=> o-Toluate + NADPH + H+ (R05663, EC 1.2.1.28). Catalysed by benzaldehyde dehydrogenase (NAD): B5M06_10295.
- 3-Methylbenzaldehyde => m-Methylbenzoate. 3-Methylbenzaldehyde + NADP+ + H2O <=> m-Methylbenzoate + NADPH + H+ (R05664, EC 1.2.1.28). Catalysed by benzaldehyde dehydrogenase (NAD): B5M06_10295.

This pathway is Xylene degradation - Comamonas kerstersii.
KEGG pathway cke00622
Class: Metabolism > Xenobiotics biodegradation and metabolism
